Organism: Glycine max
Source: SoyCyc table of 20230103 (computationally predicted pathway/genome database)

Reactions in order:
1. 2 L-ascorbate + hydrogen peroxide => L-ascorbate + dehydroascorbate + 2 H2O (EC 1.11.1.11; spontaneous)
   enzyme: L-ascorbate peroxidase, encoded by Glyma.04G066751, Glyma.04G248300, Glyma.U031318, Glyma.02G209000, Glyma.12G032300, Glyma.12G073100, Glyma.01G164700, Glyma.01G164600, Glyma.01G162400, Glyma.11G107200, Glyma.11G080901, Glyma.11G150243, Glyma.11G078400, Glyma.14G177200, Glyma.06G068200, Glyma.06G114400, Glyma.03G107232
2. dehydroascorbate + H2O + H+ => dehydroascorbate (bicyclic form) (spontaneous)
3. dehydroascorbate (bicyclic form) => 2,3-didehydro-L-gulonate + H+ (spontaneous)
   follows step 1
4. 2,3-didehydro-L-gulonate => 2-carboxy-L-xylonolactone (spontaneous)
5. 2-carboxy-L-xylonolactone + H2O => 2-carboxy-L-threo-pentonate + H+ (spontaneous)

Genes (17): Glyma.04G066751, Glyma.04G248300, Glyma.U031318, Glyma.02G209000, Glyma.12G032300, Glyma.12G073100, Glyma.01G164700, Glyma.01G164600, Glyma.01G162400, Glyma.11G107200, Glyma.11G080901, Glyma.11G150243, Glyma.11G078400, Glyma.14G177200, Glyma.06G068200, Glyma.06G114400, Glyma.03G107232

The pathway described above is: L-ascorbate degradation V

Identifier: PWY-6959
Pathway class: L-Ascorbate Degradation
Evidence in the reference record: computational

Summary (from the reference record of this pathway):
Summary from MetaCyc:

General Background

L-ascorbate, also known as vitamin C, fulfils multiple essential roles in both plants and animals. Being a strong reducing agent, it functions as an antioxidant and a redox buffer. It is also a cofactor for several enzymes, which are involved in many important pathways, including collagen hydroxylation, carnitine biosynthesis, norepinephrine biosynthesis, and hormone and tyrosine metabolism. In plants L-ascorbate is also implicated in defense against pathogens and in control of plant growth and development. A significant proportion of a plant’s ascorbate is found in the apoplast (the aqueous solution permeating the cell walls) [PMID 15608627].

Under aerobic conditions L-ascorbate is oxidized in cells to dehydroascorbate (via the radical monodehydroascorbate radical), which can be recycled back to ascorbate by the ascorbate glutathione cycle. However, once formed, dehydroascorbate can be further broken down in vivo by irreversible reactions, escaping the ascorbate glutathione cycle.

Several pathways for the irreversible catabolism of ascorbate have been described. Facultatively aerobic bacteria such as Escherichia coli and Klebsiella pneumoniae degrade L-ascorbate by different pathways under aerobic and anaerobic conditions (see L-ascorbate degradation II (bacterial, aerobic) and L-ascorbate degradation I (bacterial, anaerobic)). The anaerobic pathway begins with phosphorylation of ascorbate (mediated by a PTS-type transporter), while the aerobic pathway proceeds via 2,3-didehydro-L-gulonate. Both pathways produce D-xylulose 5-phosphate, a centeral metabolite that is fed into the pentose phosphate pathway [PMID 18708499].

Plants from the Vitaceae family (e.g. grapes) metabolize ascorbate to L-tartrate via the intermediates 2-keto-L-gulonate and L-idonate (see pathway L-ascorbate degradation IV). The tartrate skeleton is derived from carbons 1-4 of L-ascorbate, indicating a cleavage between carbons 4 and 5 [PMID 16567629]. 

The geraniaceous plant Pelargonium crispum metabolizes ascorbate to L-tartrate and oxalate via a different pathway, with L-threonate, rather than L-idonate, as an intermediate (see pathway L-ascorbate degradation III). In this case the tartrate skeleton is derived from carbons 3-6 of L-ascorbate, indicating a cleavage between carbons 2 and 3 [PMID 15862089]. Grapes are also known to accumulate oxalate, and thus may be using both pathways to generate tartrate.

About This Pathway

2,3-didehydro-L-gulonate (DKG) is a well established degradation product of dehydroascorbate (DHA), although the pathway(s) it is involved in are not well characterized. A study of ascorbate degradation by human lens homogenates found that under non-oxidative conditions DHA was hydrolyzed to DKG, which was subsequently converted to oxalate and L-erythrulose [PMID 10727845]. These findings contradicted an earlier study of L-ascorbate degradation into oxalate in several plants, which found that DKG was a very poor substrate for oxalate production (although it is possible that the pathways differ among plants and animals) [PMID 16659288].

This pathway describes the findings of a careful study that evaluated the different chemical reactions involved in DHA catabolism in the plant apoplast [PMID 21846329]. The study determined that DHA is a branch point in ascorbate catabolism - under oxidative conditions it is oxidized to oxalate and its esters (see L-ascorbate degradation III), while under non-oxidative conditions it is hydrolyzed to DKG. The oxidation:hydrolysis ratio is determined by the concentration of reactive oxygen species. 

Under non-enzymatic, non-oxidative conditions, DKG was formed slowly and converted to 2-carboxy-L-xylonolactone, which was reversibly de-lactonized to 2-carboxy-L-threo-pentonate [PMID 21846329]. There was little evidence for enzyme activity in the catabolism of DKG. The presence of either L-ascorbate or hydrogen peroxide supressed the formation of 2-carboxy-L-xylonolactone, suggesting that DKG was diverted under these conditions to competing oxidative pathways.

The fact that the pathway proceeds non-enzymatically suggests that it may occur in the apoplast of most, if not all plants.
